Histidine biosynthesis in Sulfuracidifex tepidarius IC-007

Genome GCF_008326385.1 (Crenarchaeota); 9 of 11 orthologous groups present.

- PrsA, Phosphoribosylpyrophosphate synthetase (COG0462; EC 2.7.6.1): F1551_RS03520 (WP_149528387.1, 290 aa)
  D-ribose 5-phosphate + ATP = 5-phospho-alpha-D-ribose 1-diphosphate + AMP + H(+)
- HisG, ATP phosphoribosyltransferase (COG0040; EC 2.4.2.17): F1551_RS05530 (WP_054845748.1, 286 aa)
  1-(5-phospho-beta-D-ribosyl)-ATP + diphosphate = 5-phospho-alpha-D-ribose 1-diphosphate + ATP
- HisI2, Phosphoribosyl-ATP pyrophosphohydrolase (COG0140; EC 3.6.1.31): F1551_RS05555 (WP_149564806.1, 94 aa)
  1-(5-phospho-beta-D-ribosyl)-ATP + H2O = 1-(5-phospho-beta-D-ribosyl)-5'-AMP + diphosphate + H(+)
- HisI1, Phosphoribosyl-AMP cyclohydrolase (COG0139; EC 3.5.4.19): F1551_RS05565 (WP_149528491.1, 118 aa)
  1-(5-phospho-beta-D-ribosyl)-5'-AMP + H2O = 1-(5-phospho-beta-D-ribosyl)-5-[(5-phospho-beta-D-ribosylamino)methylideneamino]imidazole-4-carboxamide
- HisA, Phosphoribosylformimino-5-aminoimidazole carboxamide ribonucleotide (ProFAR) isomerase (COG0106; EC 5.3.1.16): F1551_RS05535 (WP_054845658.1, 232 aa)
  1-(5-phospho-beta-D-ribosyl)-5-[(5-phospho-beta-D-ribosylamino)methylideneamino]imidazole-4-carboxamide = 5-[(5-phospho-1-deoxy-D-ribulos-1-ylimino)methylamino]-1-(5-phospho-beta-D-ribosyl)imidazole-4-carboxamide
- HisF, Imidazole glycerol-phosphate, synthase subunit (COG0107; EC 4.3.2.10): F1551_RS05545 (WP_149528490.1, 249 aa)
  5-[(5-phospho-1-deoxy-D-ribulos-1-ylimino)methylamino]-1-(5-phospho-beta-D-ribosyl)imidazole-4-carboxamide + L-glutamine = D-erythro-1-(imidazol-4-yl)glycerol 3-phosphate + 5-amino-1-(5-phospho-beta-D-ribosyl)imidazole-4-carboxamide + L-glutamate + H(+)
- HisH, Imidazole glycerol-phosphate synthase, glutamine amidotransferase subunit (COG0118; EC 4.3.2.10): F1551_RS05560 (WP_054845661.1, 195 aa)
  5-[(5-phospho-1-deoxy-D-ribulos-1-ylimino)methylamino]-1-(5-phospho-beta-D-ribosyl)imidazole-4-carboxamide + L-glutamine = D-erythro-1-(imidazol-4-yl)glycerol 3-phosphate + 5-amino-1-(5-phospho-beta-D-ribosyl)imidazole-4-carboxamide + L-glutamate + H(+)
- HisB2, Imidazole glycerol-phosphate dehydratase (COG0131; EC 4.2.1.19): F1551_RS05540 (WP_149528489.1, 193 aa)
  D-erythro-1-(imidazol-4-yl)glycerol 3-phosphate = 3-(imidazol-4-yl)-2-oxopropyl phosphate + H2O
- HisD, Histidinol dehydrogenase (COG0141; EC 1.1.1.23): F1551_RS05550 (WP_054845659.1, 401 aa)
  L-histidinol + 2 NAD(+) + H2O = L-histidine + 2 NADH + 3 H(+)
Not found in this genome: HisB1/GmhB (COG0241), HIS2 (COG1387)
